Novobiocin biosynthesis - Xanthomonas vesicatoria
KEGG pathway xve00401
Organism: Xanthomonas vesicatoria (Prokaryotes > Bacteria > other Gammaproteobacteria > Xanthomonas)
Genes are placed on KEGG's reference pathway by orthology. The organism may not use every step.
Class: Metabolism > Biosynthesis of other secondary metabolites

Reactions
- L-Tyrosine <=> 3-(4-Hydroxyphenyl)pyruvate. L-Tyrosine + 2-Oxoglutarate <=> 3-(4-Hydroxyphenyl)pyruvate + L-Glutamate (R00734, EC 2.6.1.57, 2.6.1.9). Catalysed by histidinol-phosphate aminotransferase: BJD12_00575, BJD12_08085, BJD12_21450; aromatic-amino-acid transaminase: BJD12_13110.
- Prephenate => 3-(4-Hydroxyphenyl)pyruvate. Prephenate + NAD+ <=> 3-(4-Hydroxyphenyl)pyruvate + CO2 + NADH + H+ (R01728, EC 1.3.1.12). Catalysed by prephenate dehydrogenase: BJD12_20965.
